KBase model GCF_001908275.1: Peptidoglycan biosynthesis
Organism: Paenibacillus xylanexedens
7 reactions and 5 genes.
The model file names no subsystems; reactions are grouped by the subsystem or pathway that their identifiers have in BiGG, VMH, KEGG or MetaCyc, so a group may be only a fragment of its pathway.

1. Undecaprenyl-diphosphate phosphohydrolase (rxn03901_c0), EC 3.6.1.27
   H2O + Bactoprenyl diphosphate → Phosphate + 2 H+ + Undecaprenylphosphate  (cytosol)
   Genes: BS614_RS18260 and BS614_RS29505
   KEGG R05627

2. UDPMurAc(oyl-L-Ala-D-gamma-Glu-L-Lys-D-Ala-D-Ala):undecaprenyl-phosphate phospho-N-acetylmuramoyl-pentapeptide-transferase (rxn03903_c0), EC 2.7.8.13
   Undecaprenylphosphate + UDPMurAc(oyl-L-Ala-D-gamma-Glu-L-Lys-D-Ala-D-Ala) ⇌ UMP + MurAc(oyl-L-Ala-D-gamma-Glu-L-Lys-D-Ala-D-Ala)-diphospho- undecaprenol  (cytosol)
   Genes: mraY [BS614_RS24475]
   KEGG R05629

3. UDP-N-acetylmuramoyl-L-alanyl-gamma-D-glutamyl-meso-2,6-diaminopimeloyl-D-alanyl-D-alanine:undecaprenyl-phosphate phospho-N-acetylmuramoyl-pentapeptide-transferase (rxn03904_c0), EC 2.7.8.13
   Undecaprenylphosphate + UDP-N-acetylmuramoyl-L-alanyl-D-glutamyl-6-carboxy-L-lysyl-D-alanyl- D-alanine ⇌ UMP + Undecaprenyl-diphospho-N-acetylmuramoyl-L-alanyl-D-glutamyl-meso-2-6-diaminopimeloyl-D-alanyl-D-alanine  (cytosol)
   Genes: mraY [BS614_RS24475]
   KEGG R05630

4. UDP-N-acetyl-D-glucosamine:undecaprenyl-diphospho-N-acetylmuramoyl-L-alanyl-gamma-D-glutamyl-meso-2,6-diaminopimeloyl-D-alanyl-D-alanine 4-beta-N-acetylglucosaminlytransferase (rxn03408_c0), EC 2.4.1.227
   UDP-N-acetylglucosamine + Undecaprenyl-diphospho-N-acetylmuramoyl-L-alanyl-D-glutamyl-meso-2-6-diaminopimeloyl-D-alanyl-D-alanine ⇌ UDP + Undecaprenyl-diphospho-N-acetylmuramoyl--N-acetylglucosamine-L-ala-D-glu-meso-2-6-diaminopimeloyl-D-ala-D-ala  (cytosol)
   Genes: murG [BS614_RS24460]
   KEGG R05032

5. Undecaprenyl-diphospho-N-acetylmuramoyl-(N-acetylglucosamine)- (rxn03409_c0), EC 6.3.1.2
   ATP + NH3 + Undecaprenyl-diphospho-N-acetylmuramoyl--N-acetylglucosamine-L-ala-D-glu-meso-2-6-diaminopimeloyl-D-ala-D-ala → ADP + Phosphate + H+ + Undecaprenyl-diphospho-N-acetylmuramoyl-(N-acetylglucosamine)-L-alanyl-D-glutaminyl-meso-2,6-diaminopimeloyl-D-alanyl-D-alanine  (cytosol)
   Genes: glnA [BS614_RS21435] and glnA [BS614_RS13010]

6. UDP-N-acetyl-D-glucosamine:N-acetyl-alpha-D-muramyl(oyl-L-Ala-gamma-D-Glu-L-Lys-D-Ala-D-Ala)-diphosphoundecaprenol 4-beta-N-acetylglucosaminlytransferase (rxn03933_c0), EC 2.4.1.227
   UDP-N-acetylglucosamine + MurAc(oyl-L-Ala-D-gamma-Glu-L-Lys-D-Ala-D-Ala)-diphospho- undecaprenol ⇌ UDP + Undecaprenyl-diphospho-N-acetylmuramoyl-(N-acetylglucosamine)-L-alanyl-gamma-D-glutamyl-L-lysyl-D-alanyl-D-alanine  (cytosol)
   Genes: murG [BS614_RS24460]
   KEGG R05662

7. Undecaprenyl-diphospho-N-acetylmuramoyl-(N-acetylglucosamine)-L-alanyl-gamma-D-glutamyl-L-lysyl-D-alanyl-D-alanine:ammonia ligase (ADP-forming) (rxn03407_c0), EC 6.3.5.-
   ATP + NH3 + Undecaprenyl-diphospho-N-acetylmuramoyl-(N-acetylglucosamine)-L-alanyl-gamma-D-glutamyl-L-lysyl-D-alanyl-D-alanine → ADP + Phosphate + H+ + Undecaprenyl-diphospho-N-acetylmuramoyl-(N-acetylglucosamine)-L-alanyl-D-isoglutaminyl-L-lysyl-D-alanyl-D-alanine  (cytosol)
   Genes: glnA [BS614_RS21435] and glnA [BS614_RS13010]
   KEGG R05030

Genes: murG, mraY, glnA, BS614_RS18260, BS614_RS29505